A KEGG organism pathway
Organism: Alcanivorax borkumensis (Prokaryotes > Bacteria > other Gammaproteobacteria > Alcanivorax)
The steps and any description are KEGG's general ones. This genome's genes are matched to them by orthology.

[Reaction sequence 1 (genes listed for only part of it)]
1) L-Glutamate => 4-Aminobutanoate. Reaction R00261. No gene is listed for this step.
2) 4-Aminobutanoate <=> Succinate semialdehyde. 4-Aminobutanoate + 2-Oxoglutarate <=> Succinate semialdehyde + L-Glutamate (R01648, EC 2.6.1.19). Catalysed by 4-aminobutyrate aminotransferase: ABO_0509.
3) Succinate semialdehyde => Succinate. Succinate semialdehyde + NAD+ + H2O <=> Succinate + NADH + H+ (R00713, EC 1.2.1.16). Catalysed by succinate-semialdehyde dehydrogenase / glutarate-semialdehyde dehydrogenase: gabD (ABO_0511). Alternatively: Succinate semialdehyde + NADP+ + H2O <=> Succinate + NADPH + H+ (R00714, EC 1.2.1.16, 1.2.1.79). Catalysed by succinate-semialdehyde dehydrogenase / glutarate-semialdehyde dehydrogenase: gabD.

[Further reactions]
  Acetyl-CoA <=> Acetoacetyl-CoA. 2 Acetyl-CoA <=> CoA + Acetoacetyl-CoA (R00238, EC 2.3.1.16, 2.3.1.9). Catalysed by acetyl-CoA C-acetyltransferase: fadAx (ABO_0648), fadA (ABO_1567), ABO_1712, fadA1 (ABO_0253).
  (S)-3-Hydroxy-3-methylglutaryl-CoA => Acetoacetate + Acetyl-CoA. (S)-3-Hydroxy-3-methylglutaryl-CoA <=> Acetyl-CoA + Acetoacetate (R01360, EC 4.1.3.4). Catalysed by hydroxymethylglutaryl-CoA lyase: mvaB (ABO_2665).
  Acetoacetate => Acetoacetyl-CoA. ATP + Acetoacetate + CoA <=> AMP + Diphosphate + Acetoacetyl-CoA (R01357, EC 6.2.1.16). Catalysed by acetoacetyl-CoA synthetase: acsA (ABO_1236).
  Succinate <=> Fumarate. Quinone + Succinate <=> Hydroquinone + Fumarate (R02164, EC 1.3.5.1). Catalysed by succinate dehydrogenase flavoprotein subunit: sdhA (ABO_1498); succinate dehydrogenase iron-sulfur subunit: sdhB (ABO_1497); succinate dehydrogenase cytochrome b subunit: sdhC (ABO_1500); succinate dehydrogenase membrane anchor subunit: sdhD (ABO_1499).
  (R)-Malate <=> Pyruvate. (R)-Malate + NAD+ <=> Pyruvate + CO2 + NADH + H+ (R00215, EC 1.1.1.83). Catalysed by tartrate dehydrogenase/decarboxylase / D-malate dehydrogenase: tdh (ABO_0510).
  Pyruvate => (S)-2-Acetolactate. (S)-2-Acetolactate + CO2 <=> 2 Pyruvate (R00226, EC 2.2.1.6). Catalysed by acetolactate synthase I/II/III large subunit: ilvB-1 (ABO_0481), ilvB-2 (ABO_0704); acetolactate synthase I/III small subunit: ilvN (ABO_0482).
  Crotonoyl-CoA <=> (S)-3-Hydroxybutanoyl-CoA. (S)-3-Hydroxybutanoyl-CoA <=> Crotonoyl-CoA + H2O (R03026, EC 4.2.1.17). Catalysed by 3-hydroxyacyl-CoA dehydrogenase / enoyl-CoA hydratase / 3-hydroxybutyryl-CoA epimerase: fadB (ABO_1566); 3-hydroxyacyl-CoA dehydrogenase / enoyl-CoA hydratase / 3-hydroxybutyryl-CoA epimerase / enoyl-CoA isomerase: fadB2 (ABO_1652).
  (S)-3-Hydroxybutanoyl-CoA <=> Acetoacetyl-CoA. (S)-3-Hydroxybutanoyl-CoA + NAD+ <=> Acetoacetyl-CoA + NADH + H+ (R01975, EC 1.1.1.35). Catalysed by 3-hydroxyacyl-CoA dehydrogenase / enoyl-CoA hydratase / 3-hydroxybutyryl-CoA epimerase: fadB; 3-hydroxyacyl-CoA dehydrogenase / enoyl-CoA hydratase / 3-hydroxybutyryl-CoA epimerase / enoyl-CoA isomerase: fadB2.
  (S)-3-Hydroxybutanoyl-CoA <=> (R)-3-Hydroxybutanoyl-CoA (R03276, EC 5.1.2.3). Catalysed by 3-hydroxyacyl-CoA dehydrogenase / enoyl-CoA hydratase / 3-hydroxybutyryl-CoA epimerase: fadB; 3-hydroxyacyl-CoA dehydrogenase / enoyl-CoA hydratase / 3-hydroxybutyryl-CoA epimerase / enoyl-CoA isomerase: fadB2.
  (R)-3-Hydroxybutanoyl-CoA <=> Poly-beta-hydroxybutyrate. n (R)-3-Hydroxybutanoyl-CoA <=> Poly-beta-hydroxybutyrate + n CoA (R04254, EC 2.3.1.304). Catalysed by poly[(R)-3-hydroxyalkanoate] polymerase subunit PhaC: phaC2 (ABO_1418), phaC1 (ABO_2214).
  Glutaconyl-1-CoA => Crotonoyl-CoA. Glutaconyl-1-CoA <=> Crotonoyl-CoA + CO2 (R03028, EC 1.3.8.6, 7.2.4.5). Catalysed by carboxybiotin decarboxylase: oadB (ABO_0845).

Name of this pathway: Butanoate metabolism - Alcanivorax borkumensis
KEGG pathway abo00650
Class: Metabolism > Carbohydrate metabolism
